L-threonine degradation via oxydo-reductase pathway in Kribbella sindirgiensis

Class: Amino-acid degradation. Proteins placed by automatic annotation (unreviewed entries).

Sub-pathway: glycine from L-threonine
Step 1 of 2: L-threonine 3-dehydrogenase (EC 1.1.1.103). Genes: tdh (E0H50_01130, A0A4R0J981)
  L-threonine + NAD(+) = (2S)-2-amino-3-oxobutanoate + NADH + H(+) [RHEA:13161]
Step 2 of 2: glycine C-acetyltransferase (EC 2.3.1.29). Genes: kbl (E0H50_01135, A0A4V2M6C0)
  glycine + acetyl-CoA = (2S)-2-amino-3-oxobutanoate + CoA [RHEA:20736]
